Purine metabolism in Gardnerella greenwoodii 00703Dmash
Subsystem of 698960.3 (emmamglass/bacterialvaginosis_interactions), a genome-scale metabolic model of Gardnerella greenwoodii 00703Dmash. It holds 60 reactions and 53 genes.
The model file names no subsystems; reactions are grouped by the subsystem or pathway that their identifiers have in BiGG, VMH, KEGG or MetaCyc, so a group may be only a fragment of its pathway.
The model names genes by KEGG entries, such as gva:HMPREF0424_0272. These are probably homologs, not this organism's own genes.

1. Atp:Damp Phosphotransferase (rxn32473_c), EC 2.7.4.11, 2.7.4.3
   dAMP + ATP + H+ ⇌ dADP + ADP  (cytosol)
   Genes: gva:HMPREF0424_0272

2. dATP:pyruvate 2-O-phosphotransferase (rxn35439_c), EC 2.7.1.40
   Phosphoenolpyruvate + H+ + dADP ⇌ dATP + Pyruvate  (cytosol)
   Genes: gva:HMPREF0424_0607

3. GTP:pyruvate 2-O-phosphotransferase (rxn35442_c), EC 2.7.1.40
   GDP + Phosphoenolpyruvate + H+ ⇌ Pyruvate + GTP  (cytosol)
   Genes: gva:HMPREF0424_0607

4. dATP:pyruvate O2-phosphotransferase (rxn35430_c), EC 2.7.1.40
   dGDP + Phosphoenolpyruvate + H+ ⇌ Pyruvate + dGTP  (cytosol)
   Genes: gva:HMPREF0424_0607

5. 2'-Deoxyguanosine 5'-triphosphate diphosphohydrolase (rxn32974_c), EC 3.6.1.-, 3.6.1.19
   dGTP + H2O → dGMP + PPi + 2 H+  (cytosol)
   Genes: gva:HMPREF0424_0340 or cst:CLOST_0588

6. Dgmp Phosphotransferase (rxn32939_c), EC 2.7.4.12, 2.7.4.8
   ATP + H+ + dGMP ⇌ ADP + dGDP  (cytosol)
   Genes: gva:HMPREF0424_0915

7. 2'-Deoxyguanosine 5'-diphosphate:oxidized-thioredoxin (rxn30429_c), EC 1.17.4.1
   GDP + trdrd ⇌ H2O + dGDP + trdox  (cytosol)
   Genes: gva:HMPREF0424_0176 or gvg:HMPREF0421_21332 or kcr:Kcr_0134

8. 2'-Deoxyadenosine 5'-diphosphate:oxidized-thioredoxin (rxn30428_c), EC 1.17.4.1
   ADP + trdrd ⇌ H2O + dADP + trdox  (cytosol)
   Genes: gva:HMPREF0424_0176 or gvg:HMPREF0421_21332 or kcr:Kcr_0134

9. 2'-Deoxyguanosine 5'-monophosphate phosphohydrolase (rxn32378_c), EC 3.1.3.5
   H2O + dGMP → Deoxyguanosine + Phosphate  (cytosol)
   Genes: bana:BARAN1_0251

10. dGTP triphosphohydrolase (rxn01352_c), EC 3.1.5.1
   H2O + dGTP ⇌ Triphosphate + Deoxyguanosine + H+  (cytosol)
   Genes: gva:HMPREF0424_1051

11. Adenylokinase (rxn27685_c), EC 2.7.4.3
   ATP + AMP + H+ ⇌ 2 ADP  (cytosol)
   Genes: gva:HMPREF0424_0272

12. Adenylate Cyclase, Nucleus (rxn35429_c), EC 4.6.1.1
   ATP → cAMP + PPi + H+  (cytosol)
   Genes: rhl:LPU83_pLPU83d0820 or same:SAMCFNEI73_pA0217 or arp:NIES39_A07050 or lfs:HFV01_24045 or aba:Acid345_2395 or ter:Tery_3412

13. Guanylate Cyclase, Nucleus (rxn35443_c), EC 4.6.1.1, 4.6.1.2
   GTP → cGMP + PPi + H+  (cytosol)
   Genes: rhl:LPU83_pLPU83d0820 or same:SAMCFNEI73_pA0217 or arp:NIES39_A07050 or lfs:HFV01_24045 or aba:Acid345_2395 or ter:Tery_3412

14. 2'-Deoxyinosine-5'-triphosphate pyrophosphohydrolase (rxn02518_c), EC 3.6.1.-, 3.6.1.19
   dITP + H2O → dIMP + PPi + 2 H+  (cytosol)
   Genes: gva:HMPREF0424_0340 or cst:CLOST_0588

15. GTP diphosphohydrolase (diphosphate-forming) (rxn33568_c), EC 3.6.1.19, 3.6.1.8
   H2O + GTP → PPi + 2 H+ + GMP  (cytosol)
   Genes: gva:HMPREF0424_0340 or cst:CLOST_0588

16. Guanylate Kinase (rxn32176_c), EC 2.7.4.8
   ATP + H+ + GMP ⇌ ADP + GDP  (cytosol)
   Genes: gva:HMPREF0424_0915

17. 5'-AMP nucleotidase (rxn30908_c), EC 3.1.3.5
   H2O + GMP ⇌ Guanosine + Phosphate  (cytosol)
   Genes: bana:BARAN1_0251

18. Guanosine ribohydrolase (rxn15229_c), EC 3.2.2.1
   H2O + Guanosine ⇌ Guanine + beta-D-Ribofuranose  (cytosol)
   Genes: gvg:HMPREF0421_21146 or gva:HMPREF0424_0577

19. Diphosphate 5-Phospho-Alpha-D-Ribosyltransferase (rxn32386_c), EC 2.4.2.22, 2.4.2.7, 2.4.2.8
   Guanine + PRPP → PPi + H+ + GMP  (cytosol)
   Genes: gva:HMPREF0424_1133 or gva:HMPREF0424_0364 or syf:Synpcc7942_2454 or gva:HMPREF0424_0834

20. Inosinase (rxn37600_c), EC 3.2.2.1, 3.2.2.2
   H2O + Inosine ⇌ HYXN + beta-D-Ribofuranose  (cytosol)
   Genes: gvg:HMPREF0421_21146 or gva:HMPREF0424_0577

21. Hypoxanthine Phosphoribosyltransferase (rxn32969_c), EC 2.4.2.8
   HYXN + PRPP → PPi + H+ + IMP  (cytosol)
   Genes: gva:HMPREF0424_1133

22. IMP dehydrogenase (rxn27944_c), EC 1.1.1.205
   H2O + NAD + IMP ⇌ NADH + H+ + XMP  (cytosol)
   Genes: gva:HMPREF0424_0814 or gva:HMPREF0424_1082

23. Gmp Synthetase (rxn27919_c), EC 6.3.4.1, 6.3.5.2
   XMP + ATP + NH3 → GMP + PPi + AMP + 3 H+  (cytosol)
   Genes: gva:HMPREF0424_0626

24. GMP synthase (rxn38134_c), EC 6.3.5.2
   H2O + ATP + L-Glutamine + XMP → PPi + AMP + L-Glutamate + 3 H+ + GMP  (cytosol)
   Genes: gva:HMPREF0424_0626

25. Xanthosine 5'-Phosphate Phosphohydrolase (rxn33762_c), EC 3.1.3.5
   H2O + XMP → Xanthosine + Phosphate  (cytosol)
   Genes: bana:BARAN1_0251

26. RXN0-363 (rxn32246_c), EC 3.2.2.1, 3.2.2.8
   H2O + Xanthosine ⇌ D-Ribose + XAN  (cytosol)
   Genes: gvg:HMPREF0421_21146 or gva:HMPREF0424_0577

27. Xmp:Pyrophosphate Phosphoribosyltransferase (rxn33365_c), EC 2.4.2.22, 2.4.2.8
   XAN + PRPP → PPi + H+ + XMP  (cytosol)
   Genes: gva:HMPREF0424_1133 or gva:HMPREF0424_0364

28. 5'-AMP nucleotidase (rxn30907_c), EC 3.1.3.5, 3.1.3.99
   H2O + IMP ⇌ Inosine + Phosphate  (cytosol)
   Genes: bana:BARAN1_0251

29. ADENYLOSUCCINATE-SYNTHASE-RXN (rxn27686_c), EC 6.3.4.4
   GTP + L-Aspartate + IMP → Phosphate + GDP + 2 H+ + Adenylosuccinate  (cytosol)
   Genes: gva:HMPREF0424_0115

30. 6-N-(1,2-dicarboxyethyl)AMP AMP-lyase (rxn27708_c), EC 4.3.2.2
   Adenylosuccinate ⇌ AMP + Fumarate  (cytosol)
   Genes: gva:HMPREF0424_0707

31. 6-N-(1,2-Dicarboxyethyl)Amp Amp-Lyase (rxn35698_c), EC 4.3.2.2
   SAICAR ⇌ Fumarate + AICAR  (cytosol)
   Genes: gva:HMPREF0424_0707

32. 10-Formyltetrahydrofolate:5'-phosphoribosyl-5-amino-4- (rxn27692_c), EC 2.1.2.3
   10-Formyltetrahydrofolate + AICAR ⇌ FAICAR + Tetrahydrofolate  (cytosol)
   Genes: gva:HMPREF0424_0832

33. Phosphoribosylglycinamide Formyltransferase (rxn32750_c), EC 2.1.2.2
   10-Formyltetrahydrofolate + GAR ⇌ H+ + Tetrahydrofolate + N-Formyl-GAR  (cytosol)
   Genes: gva:HMPREF0424_1029

34. Phosphoribosylformylglycinamidine Synthase (rxn32174_c), EC 6.3.5.3
   N-Formyl-GAR + H2O + ATP + L-Glutamine → 5'-Phosphoribosylformylglycinamidine + ADP + Phosphate + L-Glutamate + H+  (cytosol)
   Genes: gva:HMPREF0424_1031

35. Phosphoribosylformylglycinamidine Cyclo-Ligase (rxn32851_c), EC 6.3.3.1
   ATP + 5'-Phosphoribosylformylglycinamidine ⇌ AIR + ADP + Phosphate + H+  (cytosol)
   Genes: erm:EYR00_11420 or gva:HMPREF0424_1033 or ruk:A4V00_16220 or clt:CM240_2724

36. 5-Amino-1-(5-Phospho-D-Ribosyl)Imidazole:Carbon-Dioxide Ligase (Adp-Forming) (rxn05114_c), EC 6.3.4.18
   ATP + H2CO3 + AIR → 5-phosphoribosyl-5-carboxyaminoimidazole + ADP + Phosphate + 2 H+  (cytosol)
   Genes: gva:HMPREF0424_1039

37. IMP 1,2-hydrolase (decyclizing) (rxn30710_c), EC 2.1.2.3, 3.5.4.10
   FAICAR → H2O + IMP  (cytosol)
   Genes: gva:HMPREF0424_0832

38. N-Ribosyladenine Ribohydrolase (rxn37586_c), EC 3.2.2.1, 3.2.2.7
   H2O + Adenosine ⇌ Adenine + beta-D-Ribofuranose  (cytosol)
   Genes: gvg:HMPREF0421_21146 or gva:HMPREF0424_0577

39. Amp Phosphoribohydrolase (rxn15018_c), EC 3.2.2.4
   H2O + AMP ⇌ Adenine + alpha-D-Ribose 5-phosphate  (cytosol)
   Genes: prag:EKN56_03970

40. ADENPRIBOSYLTRAN-RXN (rxn38024_c), EC 2.4.2.7, 2.4.2.8
   PRPP + Adenine → PPi + AMP + H+  (cytosol)
   Genes: gva:HMPREF0424_1133 or syf:Synpcc7942_2454 or gva:HMPREF0424_0834

41. Inosine 5'-triphosphate pyrophosphohydrolase (rxn32148_c), EC 3.6.1.-, 3.6.1.19, 3.6.1.8
   ITP + H2O → IMP + PPi + 2 H+  (cytosol)
   Genes: gva:HMPREF0424_0340 or cst:CLOST_0588

42. Gtp Diphosphokinase (rxn33193_c), EC 2.7.6.5
   ATP + GTP ⇌ Guanosine 5'-triphosphate,3'-diphosphate + AMP + 2 H+  (cytosol)
   Genes: gva:HMPREF0424_0704 or gva:HMPREF0424_1091

43. Guanosine-5'-Triphosphate,3'-Diphosphate Pyrophosphatase (rxn33412_c), EC 3.6.1.11, 3.6.1.40
   H2O + Guanosine 5'-triphosphate,3'-diphosphate → Phosphate + H+ + Guanosine 3',5'-bis(diphosphate)  (cytosol)
   Genes: gva:HMPREF0424_0667

44. Guanosine-3',5'-bis(diphosphate) 3'-pyrophosphohydrolase (rxn33062_c), EC 3.1.7.2
   Guanosine 3',5'-bis(diphosphate) + H2O → PPi + GDP  (cytosol)
   Genes: gva:HMPREF0424_0704

45. Sulfate Adenylyltransferase (rxn33490_c), EC 2.7.7.4
   APS + PPi → Sulfate + ATP  (cytosol)
   Genes: abq:ABAZ39_06030 or rpd:RPD_1153 or gak:X907_0578 or rpe:RPE_1761

46. Adenylylsulfate Kinase (rxn27688_c), EC 2.7.1.25
   ATP + APS ⇌ 3-phosphoadenylylsulfate + ADP + H+  (cytosol)
   Genes: abq:ABAZ39_06030 or rpd:RPD_1153 or gak:X907_0578 or rpe:RPE_1761

47. 3.6.4.9-RXN (rxn38233_c), EC 3.6.1.15, 3.6.1.3, 3.6.1.5
   H2O + ATP → ADP + Phosphate + H+  (cytosol)
   Genes: cki:Calkr_2296 or saf:SULAZ_1426 or opr:Ocepr_0567 or sta:STHERM_c14920

48. P1,P4-Bis(5'-nucleosyl)-tetraphosphate nucleotidohydrolase (rxn02020_c), EC 3.6.1.17
   XppppX + H2O → H+ + XMP + XTP  (cytosol)
   Genes: pas:Pars_2202

49. XTP pyrophosphohydrolase (rxn01962_c), EC 3.6.1.-, 3.6.1.19, 3.6.1.66
   XTP + H2O → PPi + 2 H+ + XMP  (cytosol)
   Genes: gva:HMPREF0424_0340 or cst:CLOST_0588

50. Bis(5'-Nucleosyl)-Tetraphosphatase (Asymmetrical) (rxn32324_c), EC 3.6.1.17
   GppppG + H2O → GTP + H+ + GMP  (cytosol)
   Genes: pas:Pars_2202

51. 5'-Nucleotidase (rxn31973_c), EC 3.1.3.5
   H2O + AMP → Adenosine + Phosphate  (cytosol)
   Genes: bana:BARAN1_0251

52. 2'-Deoxyadenosine 5'-monophosphate phosphohydrolase (rxn33474_c), EC 3.1.3.5
   H2O + dAMP → Deoxyadenosine + Phosphate  (cytosol)
   Genes: bana:BARAN1_0251

53. 5-carboxyamino-1-(5-phospho-D-ribosyl)imidazole carboxymutase (rxn05115_c), EC 5.4.99.18
   5'-Phosphoribosyl-4-carboxy-5-aminoimidazole → H+ + 5-phosphoribosyl-5-carboxyaminoimidazole  (cytosol)
   Genes: gva:HMPREF0424_1038

54. APS:ATP adenylyltransferase (rxn35431_c), EC 2.7.7.53
   ATP + APS → Sulfate + H+ + AppppA  (cytosol)
   Genes: noy:EXE57_16890

55. P1,P4-Bis(5'-Adenosyl)-Tetraphosphate Adenylohydrolase (rxn00133_c), EC 3.6.1.17, 3.6.1.61
   AppppA + H2O ⇌ ATP + AMP + H+  (cytosol)
   Genes: pas:Pars_2202

56. ADP:ATP adenylyltransferase (rxn35428_c), EC 2.7.7.53
   ATP + ADP → Phosphate + H+ + AppppA  (cytosol)
   Genes: noy:EXE57_16890

57. Phosphoribosylaminoimidazole-Succinocarboxamide Synthetase (rxn37546_c), EC 6.3.2.6
   ATP + L-Aspartate + 5'-Phosphoribosyl-4-carboxy-5-aminoimidazole → ADP + Phosphate + 2 H+ + SAICAR  (cytosol)
   Genes: gva:HMPREF0424_1030

58. 1-(5'-Phosphoribosyl)-5-Amino-4-Imidazolecarboxamide:Pyrophosphate Phosphoribosyltransferase (rxn03039_c), EC 2.4.2.7
   5-Amino-4-imidazolecarboxyamide + PRPP → AICAR + PPi + H+  (cytosol)
   Genes: syf:Synpcc7942_2454 or gva:HMPREF0424_0834

59. Glutamine Ribosylpyrophosphate 5-Phosphate Amidotransferase (rxn28100_c), EC 2.4.2.14
   H2O + L-Glutamine + PRPP → PPi + L-Glutamate + H+ + 5-Phosphoribosylamine  (cytosol)
   Genes: gva:HMPREF0424_1032

60. Phosphoribosylglycinamide Synthetase (rxn27916_c), EC 6.3.4.13
   Glycine + 5-Phosphoribosylamine + ATP → GAR + ADP + Phosphate + H+  (cytosol)
   Genes: gva:HMPREF0424_1034